Pathway: Phenylalanine metabolism - Bifidobacterium scardovii
KEGG pathway bsca00360
Organism: Bifidobacterium scardovii (Prokaryotes > Bacteria > Actinomycetota > Bifidobacterium)
The steps and any description are KEGG's general ones. This genome's genes are matched to them by orthology.
Class: Metabolism > Amino acid metabolism

[Reactions]
  Phenylpyruvate <=> L-Phenylalanine. L-Phenylalanine + 2-Oxoglutarate <=> Phenylpyruvate + L-Glutamate (R00694, EC 2.6.1.1, 2.6.1.9). Catalysed by aspartate aminotransferase: BBSC_0368; histidinol-phosphate aminotransferase: BBSC_2286, BBSC_1914, BBSC_1859; aspartate aminotransferase: BBSC_2196.
